# Cationic antimicrobial peptide (CAMP) resistance - Pelagibacterium nitratireducens
KEGG pathway pnf01503
Organism: Pelagibacterium nitratireducens (Prokaryotes > Bacteria > Alphaproteobacteria > Pelagibacterium)
Genes are placed on KEGG's reference pathway by orthology. The organism may not use every step.
Only part of this genome's gene assignments is listed here.
Class: Human Diseases > Drug resistance: antimicrobial

[Interactions and regulation (reference wiring, genes placed by orthology)]
* lpxA activates KDO2-lipid A.

[Genes]
* lpxA (V6617_10640): UDP-N-acetylglucosamine acyltransferase [K00677; EC 2.3.1.129]
